Target: A6HID6
Organism: Rattus norvegicus (translated from human by orthology)
Identifier: A6HID6

Regulation collected from pathway and interaction resources:
1. Signalling regulators without a cited paper, each inhibits A6HID6: Yy1 [Wang]
2. A0A8J8XG14 represses transcription of A6HID6 [ExTRI, SIGNOR; PMID 22808286]
3. Ezh2 represses transcription of A6HID6 [ExTRI, SIGNOR, TRRUST; PMID 22808286]
4. Hdac4 (Histone deacetylase 4) represses transcription of A6HID6 [NTNU.Curated, SIGNOR, TRRUST; PMID 19013255]
5. Yy1 represses transcription of A6HID6 [ExTRI, NTNU.Curated, SIGNOR, TRRUST, DoRothEA confidence D; PMID 19013255]
6. Binding partners, no direction known: Meis1 [HINT, HPRD; PMID 28473536, 9343407]